Vesicle trafficking > ER export trafficking > Coat protein II (COPII) coatomer machinery > coat protein recruiting > small GTPase (Sar1)
Calamus simplicifolius, MapMan bin assignment (PLAZA 5.0)

Identifier: 22.1.1.2.1
Parent bin: Vesicle trafficking > ER export trafficking > Coat protein II (COPII) coatomer machinery > coat protein recruiting

Genes assigned to this bin (5):
CALSI_Maker00032827 CALSI_Maker00025022 CALSI_Maker00004234 CALSI_Maker00013459 CALSI_Maker00049481
